# Secondary metabolism > terpenoids > methylerythritol phosphate (MEP) pathway > 4-diphosphocytidyl-2-C-methyl-D-erythritol kinase

Organism: Beta vulgaris
Source: MapMan bin assignment (PLAZA 5.0)

Genes assigned to this bin (1):
- EL10Ac6g13846

Identifier: 9.1.2.5
Parent bin: Secondary metabolism > terpenoids > methylerythritol phosphate (MEP) pathway
